D-alanine biosynthesis in Borreliella bissettiae DN127

Class: Amino-acid biosynthesis. Proteins placed by automatic annotation (unreviewed entries).

Sub-pathway: D-alanine from L-alanine
Step 1 of 1: alanine racemase (EC 5.1.1.1). Genes: alr (BbiDN127_0157, G0AKX0)
  L-alanine = D-alanine [RHEA:20249]
